AKAP8L: predicted functional interactions
Reactome functional interaction network. Organism: Homo sapiens.

- AKAP8L has a predicted functional interaction (classifier score) with AKAP8 (0.94), DDX21 (0.88), DHX9 (0.88), HDAC1 (0.88), HSPA8 (0.88), MEN1 (0.89), RBM39 (0.90), TOP2A (0.89).